# 484361 targets

Organism: Arabidopsis lyrata
Source: PlantRegMap
Method: promoter scan with the factor's binding motif, no further support

Genes with the motif in their promoter (205):
311790, 313461, 314206, 315208, 317859, 318183, 319463, 323341, 324194, 324401, 324745, 324943, 325890, 328199, 331183, 338071, 338633, 340294, 340662, 341194, 341402, 343665, 345494, 346167, 347046,
347161, 349833, 349878, 349983, 355235, 357995, 359101, 359413, 470701, 470920, 471800, 471803, 472171, 472824, 472907, 472931, 473321, 473467, 473665, 473866, 474446, 475579, 475897, 476801, 476807,
477046, 477182, 478286, 478681, 478978, 479482, 479888, 480333, 480882, 480940, 480999, 482035, 482498, 482568, 483244, 484409, 484464, 484738, 485228, 485384, 485593, 486477, 486489, 486655, 486958,
487064, 487115, 487652, 487980, 487981, 488508, 489315, 490432, 490732, 491203, 491361, 492274, 493634, 493768, 495006, 495281, 496441, 496448, 496697, 497266, 497332, 887541, 887734, 887851, 887944,
888459, 890387, 890654, 891274, 892007, 892272, 893435, 893746, 893780, 894642, 894712, 894753, 896256, 896906, 897004, 897565, 897825, 901331, 903463, 904597, 905920, 907259, 907707, 907730, 907839,
909985, 910174, 910841, 911119, 911203, 912851, 912921, 913545, 915059, 917653, 918474, 918720, 918978, 920887, 921275, 921768, 922228, 922385, 922640, 922677, 922927, 922945, 922946, 924173, 924281,
924288, 924292, 924788, 926058, 926593, 926902, 926922, 927328, 927506, 928093, 930075, 931036, 932085, 932302, 932621, 933030, 933996, 935100, 935405, 935672, 937458, 937563, 938118, 938240, 939010,
939745, 939833, 939973, 940549, 941057, 941581, 941602, 942372, 942987, 943009, 943541, 943752, 944715, 946091, 946655, 947314, 947437, 948440, 948458, 948460, 949546, 949660, 950278, 950423, 951108,
951805, 951892, 952005, 952161, 952585
